RNA biosynthesis > DNA-dependent RNA polymerase (Pol) complexes > Pol I-V shared regulatory components > subunit 4
Ceratophyllum demersum, MapMan bin assignment (PLAZA 5.0)

Identifier: 15.1.6.2
Parent bin: RNA biosynthesis > DNA-dependent RNA polymerase (Pol) complexes > Pol I-V shared regulatory components

Genes assigned to this bin (3):
- CDE04G0107
- CDE07G0676
- CDE08G1499
